Arginine and proline metabolism in Rhizobium oryzae CGMCC 1 7048
Subsystem of EMBL GEMs Rhizobium oryzae CGMCC 1 7048, a genome-scale metabolic model of Rhizobium oryzae CGMCC 1 7048. It holds 33 reactions and 28 genes.
The model file names no subsystems; reactions are grouped by the subsystem or pathway that their identifiers have in BiGG, VMH, KEGG or MetaCyc, so a group may be only a fragment of its pathway.

- N2-Acetyl-L-ornithine + H2O -> Acetate + Ornithine in the cytosol. Acetylornithine deacetylase (EC 3.5.1.16), no gene assigned.
- Carbamoyl phosphate + Ornithine <-> L-Citrulline + H+ + Phosphate in the cytosol. Ornithine carbamoyltransferase (EC 2.1.3.3), encoded by WP_075629512.1.
- L-Aspartate + ATP + L-Citrulline -> AMP + N(omega)-(L-Arginino)succinate + H+ + Diphosphate in the cytosol. Argininosuccinate synthase (EC 6.3.4.5), encoded by WP_075627256.1.
- N(omega)-(L-Arginino)succinate <-> L-Arginine + Fumarate in the cytosol. Argininosuccinate lyase (EC 4.3.2.1), encoded by WP_075625892.1.
- L-Arginine + Pyruvate <-> L-Alanine + 2-Oxoarginine in the cytosol. L Arginine pyruvate transaminase (EC 2.6.1.84), encoded by WP_075629450.1.
- H+ + 2-Oxoarginine -> CO2 + 4-Guanidinobutanal in the cytosol. Oxoarginine decarboxylase (EC 4.1.1.75), no gene assigned.
- H2O + NAD+ + 4-Guanidinobutanal -> 2 H+ + NADH + 4 Guanidinobutanoate in the cytosol. 4 Guanidinobutanoate (EC 1.2.1.54), encoded by WP_075629769.1.
- H2O + 4 Guanidinobutanoate -> 4-Aminobutanoate + Urea in the cytosol. 4-Guanidinobutanoate amidinohydrolase (EC 3.5.3.7), no gene assigned.
- L-Arginine + Succinyl-CoA -> CoA + H+ + N2-Succinyl-L-arginine in the cytosol. Arginine succinyltransferase (EC 2.3.1.109), no gene assigned.
- 2 H+ + 2 H2O + N2-Succinyl-L-arginine -> CO2 + 2 Ammonium + N2-Succinyl-L-ornithine in the cytosol. Succinylarginine dihydrolase (EC 3.5.3.23), encoded by WP_075629513.1.
- 2-Oxoglutarate + N2-Succinyl-L-ornithine -> L-Glutamate + N2-Succinyl-L-glutamate 5-semialdehyde in the cytosol. Succinylornithine transaminase (EC 2.6.1.81), encoded by WP_075629513.1.
- Acetyl-CoA + L-Glutamate -> N-Acetyl-L-glutamate + CoA + H+ in the cytosol. N-acetylglutamate synthase (EC 2.3.1.1), encoded by WP_075625913.1.
- N-Acetyl-L-glutamate + ATP -> N-Acetyl-L-glutamyl 5-phosphate + ADP in the cytosol. Acetylglutamate kinase (EC 2.7.2.8), encoded by WP_075628609.1.
- N-Acetyl-L-glutamate 5-semialdehyde + NADP+ + Phosphate <-> N-Acetyl-L-glutamyl 5-phosphate + H+ + NADPH in the cytosol. N-acetyl-g-glutamyl-phosphate reductase (EC 1.2.1.38), encoded by WP_075627691.1.
- N2-Acetyl-L-ornithine + 2-Oxoglutarate <-> N-Acetyl-L-glutamate 5-semialdehyde + L-Glutamate in the cytosol. Acetylornithine transaminase (EC 2.6.1.11), encoded by WP_075629513.1.
- ATP + L-Glutamate -> ADP + L-Glutamate 5-phosphate in the cytosol. Glutamate 5-kinase (EC 2.7.2.11), encoded by WP_075627367.1.
- L-Glutamate 5-phosphate + H+ + NADPH -> L-Glutamate 5-semialdehyde + NADP+ + Phosphate in the cytosol. Glutamate-5-semialdehyde dehydrogenase (EC 1.2.1.41), encoded by WP_083639403.1.
- L-Glutamate 5-semialdehyde -> 1-Pyrroline-5-carboxylate + H+ + H2O in the cytosol. L-glutamate 5-semialdehyde dehydratase (spontaneous), spontaneous (no gene).
- 1-Pyrroline-5-carboxylate + 2 H2O + NAD+ -> L-Glutamate + H+ + NADH in the cytosol. 1-pyrroline-5-carboxylate dehydrogenase (EC 1.5.1.12), encoded by WP_075629545.1.
- 1-Pyrroline-5-carboxylate + 2 H+ + NADPH -> NADP+ + L-Proline in the cytosol. Pyrroline-5-carboxylate reductase (EC 1.5.1.2), encoded by WP_075628211.1.
- FAD + L-Proline -> 1-Pyrroline-5-carboxylate + FADH2 + H+ in the cytosol. Proline dehydrogenase (EC 1.5.99.8), encoded by WP_075629545.1.
- H2O + NAD+ + N2-Succinyl-L-glutamate 5-semialdehyde -> 2 H+ + NADH + N2-Succinyl-L-glutamate in the cytosol. Succinylglutamic semialdehyde dehydrogenase (EC 1.2.1.71), no gene assigned.
- H2O + N2-Succinyl-L-glutamate -> L-Glutamate + Succinate in the cytosol. Succinylglutamate desuccinylase (EC 3.5.1.96), no gene assigned.
- Ornithine -> Ammonium + L-Proline in the cytosol. Ornithine cyclodeaminase (EC 4.3.1.12), encoded by WP_075627625.1 or WP_092742951.1.
- H+ + Ornithine -> CO2 + Putrescine in the cytosol. Ornithine Decarboxylase (EC 4.1.1.17), encoded by WP_075626897.1 or WP_075629430.1.
- 2-Oxoglutarate + Putrescine -> 4-Aminobutanal + L-Glutamate in the cytosol. Putrescine Transaminase (EC 2.6.1.82), encoded by WP_075627838.1.
- 4-Aminobutanal + H2O + NAD+ -> 4-Aminobutanoate + 2 H+ + NADH in the cytosol. Aminobutyraldehyde dehydrogenase (EC 1.2.1.3), encoded by WP_075626812.1.
- 2-Oxoglutarate + Ornithine -> L-Glutamate + L-Glutamate 5-semialdehyde in the cytosol. Ornithine transaminase (EC 2.6.1.13), encoded by WP_075627838.1 or WP_075629513.1.
- Agmatine + H2O -> Putrescine + Urea in the cytosol. Agmatinase (EC 3.5.3.11), encoded by WP_075626516.1.
- H2O + L-Prolinylglycine -> Glycine + L-Proline in the cytosol. Aminopeptidase (pro-gly), encoded by WP_075625786.1 or WP_075626183.1 or WP_075628959.1.
- 2 ATP + L-Glutamine + H2O + Bicarbonate -> 2 ADP + Carbamoyl phosphate + L-Glutamate + 2 H+ + Phosphate in the cytosol. Carbamoyl-phosphate synthase (glutamine-hydrolysing) (EC 6.3.5.5), encoded by WP_075628188.1 or WP_075628316.1 or (WP_075628188.1 and WP_075628316.1).
- H2O + NAD+ + Succinic semialdehyde -> 2 H+ + NADH + Succinate in the cytosol. Succinate-semialdehyde dehydrogenase (NAD) (EC 1.2.1.24), encoded by WP_075628712.1.
- H2O + NADP+ + Succinic semialdehyde -> 2 H+ + NADPH + Succinate in the cytosol. Succinate-semialdehyde dehydrogenase (NADP) (EC 1.2.1.79), encoded by WP_075628712.1 or WP_075629068.1 or WP_075629935.1.